Glycine, serine and threonine metabolism - Bifidobacterium pseudocatenulatum
KEGG pathway bpsc00260
Organism: Bifidobacterium pseudocatenulatum (Prokaryotes > Bacteria > Actinomycetota > Bifidobacterium)
Derived from the reference map by orthology, which does not show that the pathway is active here.
Class: Metabolism > Amino acid metabolism

Serine is derived from 3-phospho-D-glycerate, an intermediate of glycolysis, and glycine is derived from serine. Threonine is an essential amino acid, which animals cannot synthesize. In bacteria and plants, threonine is derived from aspartate.

## Threonine biosynthesis, aspartate => homoserine => threonine (module M00018, complete in this genome)
1. L-Aspartate => 4-Phospho-L-aspartate. ATP + L-Aspartate <=> ADP + 4-Phospho-L-aspartate (R00480, EC 2.7.2.4). Catalysed by aspartate kinase: BBPC_0149.
2. 4-Phospho-L-aspartate => L-Aspartate 4-semialdehyde. L-Aspartate 4-semialdehyde + Orthophosphate + NADP+ <=> 4-Phospho-L-aspartate + NADPH + H+ (R02291, EC 1.2.1.11). Catalysed by aspartate-semialdehyde dehydrogenase: BBPC_0151.
3. L-Aspartate 4-semialdehyde <=> L-Homoserine. L-Homoserine + NAD+ <=> L-Aspartate 4-semialdehyde + NADH + H+ (R01773, EC 1.1.1.3). Catalysed by homoserine dehydrogenase: BBPC_1568. Alternatively: L-Homoserine + NADP+ <=> L-Aspartate 4-semialdehyde + NADPH + H+ (R01775, EC 1.1.1.3). Catalysed by homoserine dehydrogenase: BBPC_1568.
4. L-Homoserine => O-Phospho-L-homoserine. ATP + L-Homoserine <=> ADP + O-Phospho-L-homoserine (R01771, EC 2.7.1.39). Catalysed by homoserine kinase: BBPC_1567.
5. O-Phospho-L-homoserine => L-Threonine. O-Phospho-L-homoserine + H2O <=> L-Threonine + Orthophosphate (R01466, EC 4.2.3.1). Catalysed by threonine synthase: BBPC_1005.

## Serine biosynthesis, glycerate-3P => serine (module M00020, complete in this genome)
1. 3-Phospho-D-glycerate <=> 3-Phosphonooxypyruvate. 3-Phospho-D-glycerate + NAD+ <=> 3-Phosphonooxypyruvate + NADH + H+ (R01513, EC 1.1.1.95). Catalysed by D-3-phosphoglycerate dehydrogenase / 2-oxoglutarate reductase: BBPC_1279.
2. 3-Phosphonooxypyruvate <=> O-Phospho-L-serine. O-Phospho-L-serine + 2-Oxoglutarate <=> 3-Phosphonooxypyruvate + L-Glutamate (R04173, EC 2.6.1.52). Catalysed by phosphoserine aminotransferase: BBPC_0410.
3. O-Phospho-L-serine => L-Serine. O-Phospho-L-serine + H2O <=> L-Serine + Orthophosphate (R00582, EC 3.1.3.3). Catalysed by phosphoserine phosphatase: BBPC_0598.

## Further reactions
- Glycine <=> L-Serine. 5,10-Methylenetetrahydrofolate + Glycine + H2O <=> Tetrahydrofolate + L-Serine (R00945, EC 2.1.2.1). Catalysed by glycine hydroxymethyltransferase: BBPC_1004.
- L-Serine => Pyruvate. L-Serine <=> Pyruvate + Ammonia (R00220, EC 4.3.1.17, 4.3.1.19). Catalysed by L-serine dehydratase: BBPC_0730; threonine dehydratase: BBPC_1791, BBPC_1806.
- L-Serine + L-Homocysteine => L-Cystathionine. L-Serine + L-Homocysteine <=> L-Cystathionine + H2O (R01290, EC 4.2.1.22). Catalysed by cystathionine beta-synthase: BBPC_0529.
- Dihydrolipoylprotein => Lipoylprotein. Dihydrolipoylprotein + NAD+ <=> Lipoylprotein + NADH + H+ (R03815, EC 1.8.1.4). Catalysed by dihydrolipoyl dehydrogenase: BBPC_1057.
- L-Threonine <=> Glycine. L-Threonine <=> Glycine + Acetaldehyde (R00751, EC 4.1.2.48). Catalysed by threonine aldolase: BBPC_0580.
- Glycine <=> L-Allothreonine. L-Allothreonine <=> Glycine + Acetaldehyde (R06171, EC 4.1.2.48). Catalysed by threonine aldolase: BBPC_0580.
- L-Threonine => 2-Oxobutanoate. L-Threonine <=> 2-Oxobutanoate + Ammonia (R00996, EC 4.3.1.19). Catalysed by threonine dehydratase: BBPC_1791, BBPC_1806.
- L-Serine => L-Cysteine. L-Serine + Hydrogen sulfide <=> L-Cysteine + H2O (R00891, EC 4.2.1.22). Catalysed by cystathionine beta-synthase: BBPC_0529.
- L-Serine => L-Tryptophan. L-Serine + Indoleglycerol phosphate <=> L-Tryptophan + D-Glyceraldehyde 3-phosphate + H2O (R02722, EC 4.2.1.20). Catalysed by tryptophan synthase alpha chain: BBPC_0986; tryptophan synthase beta chain: BBPC_0987.
- D-Glycerate => 2-Phospho-D-glycerate. D-Glycerate + ATP <=> 2-Phospho-D-glycerate + ADP (R08572, EC 2.7.1.165). Catalysed by glycerate 2-kinase: BBPC_1374.
- 2-Phospho-D-glycerate <=> 3-Phospho-D-glycerate (R01518, EC 5.4.2.11). Catalysed by 2,3-bisphosphoglycerate-dependent phosphoglycerate mutase: BBPC_0405, BBPC_0897.

## Other genes on the map
- BBPC_1472: glycine cleavage system H protein [K02437]

## Compounds on the reference map, across all species
CO2; Ammonia; Pyruvate; Glycine; Glyoxylate; L-Aspartate; L-Serine; L-Tryptophan; L-Cysteine; Tetrahydrofolate; 2-Oxobutanoate; Choline; 5,10-Methylenetetrahydrofolate; Hydroxypyruvate; L-Threonine; 3-Phospho-D-glycerate; Sarcosine; D-Glycerate; L-Homoserine; Creatine; 5-Aminolevulinate; L-Aspartate 4-semialdehyde; Methylglyoxal; Betaine aldehyde; Guanidinoacetate; 2-Phospho-D-glycerate; Betaine; D-Serine; 1,3-Diaminopropane; O-Phospho-L-serine; N,N-Dimethylglycine; O-Phospho-L-homoserine; [Protein]-S8-aminomethyldihydrolipoyllysine; Aminoacetone; Lipoylprotein; L-Cystathionine; Phosphatidylserine; Dihydrolipoylprotein; 4-Phospho-L-aspartate; (R)-1-Aminopropan-2-ol; 3-Phosphonooxypyruvate; L-2,4-Diaminobutanoate; L-2-Amino-3-oxobutanoic acid; L-Allothreonine; Ectoine; N(gamma)-Acetyldiaminobutyrate; 5-Hydroxyectoine; N(alpha)-Acetyl-L-2,4-diaminobutyrate; (2S,3S)-2-Acetamido-3-hydroxy-4-aminobutyrate; 4-Amino-L-allothreonine

## Modules complete in this genome
- Serine biosynthesis, glycerate-3P => serine (M00020)
- Threonine biosynthesis, aspartate => homoserine => threonine (M00018)

## Related pathways
- Glycolysis / Gluconeogenesis; Citrate cycle (TCA cycle); Purine metabolism; Alanine, aspartate and glutamate metabolism; Cysteine and methionine metabolism; Valine, leucine and isoleucine biosynthesis; Lysine biosynthesis; Arginine and proline metabolism; Cyanoamino acid metabolism; D-Amino acid metabolism; Glycerophospholipid metabolism; Sphingolipid metabolism; Pyruvate metabolism; Glyoxylate and dicarboxylate metabolism; Propanoate metabolism; Methane metabolism; Sulfur metabolism
